Protein glycosylation in Pheucticus melanocephalus

Class: Protein modification. Proteins placed by automatic annotation (unreviewed entries).

Member: alpha-1,3-mannosyl-glycoprotein 2-beta-N-acetylglucosaminyltransferase (EC 2.4.1.101). Genes: Mgat1 (PHEMEL_R14270, A0A7K7DNX2)
  N(4)-(alpha-D-Man-(1->3)-[alpha-D-Man-(1->3)-[alpha-D-Man-(1->6)]-alpha-D-Man-(1->6)]-beta-D-Man-(1->4)-beta-D-GlcNAc-(1->4)-beta-D-GlcNAc)-L-asparaginyl-[protein] (N-glucan mannose isomer 5A1,2) + UDP-N-acetyl-alpha-D-glucosamine = N(4)-{beta-D-GlcNAc-(1->2)-alpha-D-Man-(1->3)-[alpha-D-Man-(1->3)-[alpha-D-Man-(1->6)]-alpha-D-Man-(1->6)]-beta-D-Man-(1->4)-beta-D-GlcNAc-(1->4)-beta-D-GlcNAc}-L-asparaginyl-[protein] + UDP + H(+) [RHEA:11456]
Member: D-ribitol-5-phosphate cytidylyltransferase (EC 2.7.7.40). Genes: Ispd (PHEMEL_R00312, A0A7K7CWI0)
  D-ribitol 5-phosphate + CTP + H(+) = CDP-L-ribitol + diphosphate [RHEA:12456]
  D-ribulose 5-phosphate + CTP + H(+) = CDP-D-ribulose + diphosphate [RHEA:53612]
  D-ribose 5-phosphate + CTP + H(+) = CDP-D-ribose + diphosphate [RHEA:53872]
Member: alpha-1,6-mannosyl-glycoprotein 2-beta-N-acetylglucosaminyltransferase (EC 2.4.1.143). Genes: Mgat2 (PHEMEL_R14091, A0A7K7DNU5)
  an N(4)-{beta-D-GlcNAc-(1->2)-alpha-D-Man-(1->3)-[alpha-D-Man-(1->6)]-beta-D-Man-(1->4)-beta-D-GlcNAc-(1->4)-beta-D-GlcNAc}-L-asparaginyl-[protein] + UDP-N-acetyl-alpha-D-glucosamine = N(4)-{beta-D-GlcNAc-(1->2)-alpha-D-Man-(1->3)-[beta-D-GlcNAc-(1->2)-alpha-D-Man-(1->6)]-beta-D-Man-(1->4)-beta-D-GlcNAc-(1->4)-beta-D-GlcNAc}-L-asparaginyl-[protein] + UDP + H(+) [RHEA:12941]
Member: glycoprotein 6-alpha-L-fucosyltransferase (EC 2.4.1.68). Genes: Fut8 (PHEMEL_R13177, A0A7K7D220)
  N(4)-{beta-D-GlcNAc-(1->2)-alpha-D-Man-(1->3)-[beta-D-GlcNAc-(1->2)-alpha-D-Man-(1->6)]-beta-D-Man-(1->4)-beta-D-GlcNAc-(1->4)-beta-D-GlcNAc}-L-asparaginyl-[protein] + GDP-beta-L-fucose = an N(4)-{beta-D-GlcNAc-(1->2)-alpha-D-Man-(1->3)-[beta-D-GlcNAc-(1->2)-alpha-D-Man-(1->6)]-beta-D-Man-(1->4)-beta-D-GlcNAc-(1->4)-[alpha-L-Fuc-(1->6)]-beta-D-GlcNAc}-L-asparaginyl-[protein] + GDP + H(+) [RHEA:12985]
Member: dolichyldiphosphatase (EC 3.6.1.43). Genes: Dolpp1 (PHEMEL_R10726, A0A7K7DF02)
  a di-trans,poly-cis-dolichyl diphosphate + H2O = a di-trans,poly-cis-dolichyl phosphate + phosphate + H(+) [RHEA:14385]
Member: N-acetylgalactosaminide beta-1,3-galactosyltransferase (EC 2.4.1.122). Genes: C1galt1 (PHEMEL_R10002, A0A7K7CV75)
  an N-acetyl-alpha-D-galactosaminyl derivative + UDP-alpha-D-galactose = a beta-D-galactosyl-(1->3)-N-acetyl-alpha-D-galactosaminyl derivative + UDP + H(+) [RHEA:15621]
Member: alpha-1,6-mannosyl-glycoprotein 6-beta-N-acetylglucosaminyltransferase (EC 2.4.1.155). Genes: Mgat5 (PHEMEL_R02091, A0A7K7DCM1), Mgat5b (PHEMEL_R04098, A0A7K7DCV1)
  N(4)-{beta-D-GlcNAc-(1->2)-[beta-D-GlcNAc-(1->4)]-alpha-D-Man-(1->3)-[beta-D-GlcNAc-(1->2)-alpha-D-Man-(1->6)]-beta-D-Man-(1->4)-beta-D-GlcNAc-(1->4)-beta-D-GlcNAc}-L-asparaginyl-[protein] + UDP-N-acetyl-alpha-D-glucosamine = N(4)-{beta-D-GlcNAc-(1->2)-[beta-D-GlcNAc-(1->4)]-alpha-D-Man-(1->3)-[beta-D-GlcNAc-(1->2)-[beta-D-GlcNAc-(1->6)]-alpha-D-Man-(1->6)]-beta-D-Man-(1->4)-beta-D-GlcNAc-(1->4)-beta-D-GlcNAc}-L-asparaginyl-[protein] + UDP + H(+) [RHEA:16921]
Member: dolichyl-phosphate-mannose--protein mannosyltransferase (EC 2.4.1.109). Genes: Pomt1 (PHEMEL_R05417, A0A7K7DEN1)
  a di-trans,poly-cis-dolichyl beta-D-mannosyl phosphate + L-seryl-[protein] = 3-O-(alpha-D-mannosyl)-L-seryl-[protein] + a di-trans,poly-cis-dolichyl phosphate + H(+) [RHEA:17377]
  a di-trans,poly-cis-dolichyl beta-D-mannosyl phosphate + L-threonyl-[protein] = 3-O-(alpha-D-mannosyl)-L-threonyl-[protein] + a di-trans,poly-cis-dolichyl phosphate + H(+) [RHEA:53396]
Member: N-acetyllactosamine synthase (EC 2.4.1.90). Genes: B4galt4 (PHEMEL_R00548, A0A7K7D6D9), B4galt1 (PHEMEL_R07989, A0A7K7D7Y4)
  N-acetyl-D-glucosamine + UDP-alpha-D-galactose = beta-D-galactosyl-(1->4)-N-acetyl-D-glucosamine + UDP + H(+) [RHEA:17745]
Member: dolichyl-phosphate beta-D-mannosyltransferase (EC 2.4.1.83). Genes: Dpm1 (PHEMEL_R13558, A0A7K7DLW3)
  a di-trans,poly-cis-dolichyl phosphate + GDP-alpha-D-mannose = a di-trans,poly-cis-dolichyl beta-D-mannosyl phosphate + GDP [RHEA:21184]
Member: dolichyl-diphosphooligosaccharide--protein glycotransferase (EC 2.4.99.18). Genes: Stt3a (PHEMEL_R07850, A0A7K7D5K5), Stt3b (PHEMEL_R03410, A0A7K7D8I2)
  a di-trans,poly-cis-dolichyl diphosphooligosaccharide + L-asparaginyl-[protein] = N(4)-(oligosaccharide-(1->4)-N-acetyl-beta-D-glucosaminyl-(1->4)-N-acetyl-beta-D-glucosaminyl)-L-asparaginyl-[protein] + a di-trans,poly-cis-dolichyl diphosphate + H(+) [RHEA:22980]
Member: galactosylgalactosylxylosylprotein 3-beta-glucuronosyltransferase (EC 2.4.1.135). Genes: B3gat2 (PHEMEL_R07767, A0A7K7CW78), B3gat1_0 (PHEMEL_R01847, A0A7K7D3S3), B3gat1_1 (PHEMEL_R05257, A0A7K7DRK0)
  3-O-(beta-D-galactosyl-(1->3)-beta-D-galactosyl-(1->4)-beta-D-xylosyl)-L-seryl-[protein] + UDP-alpha-D-glucuronate = 3-O-(beta-D-GlcA-(1->3)-beta-D-Gal-(1->3)-beta-D-Gal-(1->4)-beta-D-Xyl)-L-seryl-[protein] + UDP + H(+) [RHEA:24168]
Member: GDP-Man:Man2GlcNAc2-PP-dolichol alpha-1,6-mannosyltransferase (EC 2.4.1.257); GDP-Man:Man1GlcNAc2-PP-dolichol alpha-1,3-mannosyltransferase (EC 2.4.1.132). Genes: Alg2 (PHEMEL_R02139, A0A7K7CWN8)
  an alpha-D-Man-(1->3)-beta-D-Man-(1->4)-beta-D-GlcNAc-(1->4)-alpha-D-GlcNAc-diphospho-di-trans,poly-cis-dolichol + GDP-alpha-D-mannose = an alpha-D-Man-(1->3)-[alpha-D-Man-(1->6)]-beta-D-Man-(1->4)-beta-D-GlcNAc-(1->4)-alpha-D-GlcNAc-diphospho-di-trans,poly-cis-dolichol + GDP + H(+) [RHEA:29519]
  a beta-D-Man-(1->4)-beta-D-GlcNAc-(1->4)-alpha-D-GlcNAc-diphospho-di-trans,poly-cis-dolichol + GDP-alpha-D-mannose = an alpha-D-Man-(1->3)-beta-D-Man-(1->4)-beta-D-GlcNAc-(1->4)-alpha-D-GlcNAc-diphospho-di-trans,poly-cis-dolichol + GDP + H(+) [RHEA:29515]
  an alpha-D-Man-(1->6)-beta-D-Man-(1->4)-beta-D-GlcNAc-(1->4)-alpha-D-GlcNAc-diphospho-di-trans,poly-cis-dolichol + GDP-alpha-D-mannose = an alpha-D-Man-(1->3)-[alpha-D-Man-(1->6)]-beta-D-Man-(1->4)-beta-D-GlcNAc-(1->4)-alpha-D-GlcNAc-diphospho-di-trans,poly-cis-dolichol + GDP + H(+) [RHEA:79027]
  a beta-D-Man-(1->4)-beta-D-GlcNAc-(1->4)-alpha-D-GlcNAc-diphospho-di-trans,poly-cis-dolichol + GDP-alpha-D-mannose = an alpha-D-Man-(1->6)-beta-D-Man-(1->4)-beta-D-GlcNAc-(1->4)-alpha-D-GlcNAc-diphospho-di-trans,poly-cis-dolichol + GDP + H(+) [RHEA:79023]
Member: GDP-Man:Man3GlcNAc2-PP-dolichol alpha-1,2-mannosyltransferase (EC 2.4.1.131). Genes: Alg11 (PHEMEL_R05976, A0A7K7CTB9)
  an alpha-D-Man-(1->3)-[alpha-D-Man-(1->6)]-beta-D-Man-(1->4)-beta-D-GlcNAc-(1->4)-alpha-D-GlcNAc-diphospho-di-trans,poly-cis-dolichol + 2 GDP-alpha-D-mannose = an alpha-D-Man-(1->2)-alpha-D-Man-(1->2)-alpha-D-Man-(1->3)-[alpha-D-Man-(1->6)]-beta-D-Man-(1->4)-beta-D-GlcNAc-(1->4)-alpha-D-GlcNAc-diphospho-di-trans,poly-cis-dolichol + 2 GDP + 2 H(+) [RHEA:29523]
Member: dolichyl-P-Man:Man7GlcNAc2-PP-dolichol alpha-1,6-mannosyltransferase (EC 2.4.1.260). Genes: Alg12 (PHEMEL_R01612, A0A7K7CTJ6)
  an alpha-D-Man-(1->2)-alpha-D-Man-(1->2)-alpha-D-Man-(1->3)-[alpha-D-Man-(1->2)-alpha-D-Man-(1->3)-alpha-D-Man-(1->6)]-beta-D-Man-(1->4)-beta-D-GlcNAc-(1->4)-alpha-D-GlcNAc-diphospho-di-trans,poly-cis-dolichol + a di-trans,poly-cis-dolichyl beta-D-mannosyl phosphate = an alpha-D-Man-(1->2)-alpha-D-Man-(1->2)-alpha-D-Man-(1->3)-[alpha-D-Man-(1->2)-alpha-D-Man-(1->3)-[alpha-D-Man-(1->6)]-alpha-D-Man-(1->6)]-beta-D-Man-(1->4)-beta-D-GlcNAc-(1->4)-alpha-D-GlcNAc-diphospho-di-trans,poly-cis-dolichol + a di-trans,poly-cis-dolichyl phosphate + H(+) [RHEA:29535]
Member: dolichyl-P-Glc:Man9GlcNAc2-PP-dolichol alpha-1,3-glucosyltransferase (EC 2.4.1.267). Genes: Alg6 (PHEMEL_R11936, A0A7K7D6I3)
  an alpha-D-Man-(1->2)-alpha-D-Man-(1->2)-alpha-D-Man-(1->3)-[alpha-D-Man-(1->2)-alpha-D-Man-(1->3)-[alpha-D-Man-(1->2)-alpha-D-Man-(1->6)]-alpha-D-Man-(1->6)]-beta-D-Man-(1->4)-beta-D-GlcNAc-(1->4)-alpha-D-GlcNAc-diphospho-di-trans,poly-cis-dolichol + a di-trans,poly-cis-dolichyl beta-D-glucosyl phosphate = an alpha-D-Glc-(1->3)-alpha-D-Man-(1->2)-alpha-D-Man-(1->2)-alpha-D-Man-(1->3)-[alpha-D-Man-(1->2)-alpha-D-Man-(1->3)-[alpha-D-Man-(1->2)-alpha-D-Man-(1->6)]-alpha-D-Man-(1->6)]-beta-D-Man-(1->4)-beta-D-GlcNAc-(1->4)-alpha-D-GlcNAc-diphospho-di-trans,poly-cis-dolichol + a di-trans,poly-cis-dolichyl phosphate + H(+) [RHEA:30635]
Member: glucosylceramide beta-1,4-galactosyltransferase (EC 2.4.1.274). Genes: B4galt5 (PHEMEL_R13540, A0A7K7DBJ1), B4galt6 (PHEMEL_R06327, A0A7K7DJL4)
  a beta-D-glucosyl-(1<->1')-N-acylsphing-4-enine + UDP-alpha-D-galactose = a beta-D-Gal-(1->4)-beta-D-Glc-(1<->1)-Cer(d18:1(4E)) + UDP + H(+) [RHEA:31495]
Member: protein O-mannose beta-1,4-N-acetylglucosaminyltransferase (EC 2.4.1.312). Genes: Pomgnt2 (PHEMEL_R12683, A0A7K7D5D7)
  3-O-(alpha-D-mannosyl)-L-threonyl-[protein] + UDP-N-acetyl-alpha-D-glucosamine = 3-O-(N-acetyl-beta-D-glucosaminyl-(1->4)-alpha-D-mannosyl)-L-threonyl-[protein] + UDP + H(+) [RHEA:37663]
Member: polypeptide N-acetylgalactosaminyltransferase (EC 2.4.1.41). Genes: Galnt3 (PHEMEL_R02883, A0A7K7CRN6), Galnt16 (PHEMEL_R04964, A0A7K7CZ43), Galnt14 (PHEMEL_R01064, A0A7K7D510), Galntl6 (PHEMEL_R12171, A0A7K7D6H3), Galnt7 (PHEMEL_R12172, A0A7K7D912), Galnt10 (PHEMEL_R02272, A0A7K7D9Y0), Galnt2 (PHEMEL_R03083, A0A7K7DA06), Galnt11 (PHEMEL_R08016, A0A7K7DG58)
  L-threonyl-[protein] + UDP-N-acetyl-alpha-D-galactosamine = a 3-O-[N-acetyl-alpha-D-galactosaminyl]-L-threonyl-[protein] + UDP + H(+) [RHEA:52424]
  L-seryl-[protein] + UDP-N-acetyl-alpha-D-galactosamine = a 3-O-[N-acetyl-alpha-D-galactosaminyl]-L-seryl-[protein] + UDP + H(+) [RHEA:23956]
Member: ditrans,polycis-polyprenyl diphosphate synthase [(2E,6E)-farnesyl diphosphate specific] (EC 2.5.1.87). Genes: Nus1 (PHEMEL_R02251, A0A7K7CWW5)
  n isopentenyl diphosphate + (2E,6E)-farnesyl diphosphate = a di-trans,poly-cis-polyprenyl diphosphate + n diphosphate [RHEA:53008]
Member. Genes: Pomgnt1 (PHEMEL_R09871, A0A7K7CY04)
  3-O-(alpha-D-mannosyl)-L-threonyl-[protein] + UDP-N-acetyl-alpha-D-glucosamine = 3-O-(N-acetyl-beta-D-glucosaminyl-(1->2)-alpha-D-mannosyl)-L-threonyl-[protein] + UDP + H(+) [RHEA:54128]
Member. Genes: Fut7 (PHEMEL_R06226, A0A7K7DL58)
  an N-acetyl-alpha-neuraminyl-(2->3)-beta-D-galactosyl-(1->4)-N-acetyl-beta-D-glucosaminyl derivative + GDP-beta-L-fucose = an alpha-Neu5Ac-(2->3)-beta-D-Gal-(1->4)-[alpha-L-Fuc-(1->3)]-beta-D-GlcNAc derivative + GDP + H(+) [RHEA:56076]
Member: 4-galactosyl-N-acetylglucosaminide 3-alpha-L-fucosyltransferase (EC 2.4.1.152). Genes: Fut9 (PHEMEL_R14070, A0A7K7CV51)
  an N-acetyl-alpha-neuraminyl-(2->3)-beta-D-galactosyl-(1->4)-N-acetyl-beta-D-glucosaminyl derivative + GDP-beta-L-fucose = an alpha-Neu5Ac-(2->3)-beta-D-Gal-(1->4)-[alpha-L-Fuc-(1->3)]-beta-D-GlcNAc derivative + GDP + H(+) [RHEA:56076]
  a beta-D-galactosyl-(1->4)-N-acetyl-beta-D-glucosaminyl derivative + GDP-beta-L-fucose = a beta-D-galactosyl-(1->4)-[alpha-L-fucosyl-(1->3)]-N-acetyl-beta-D-glucosaminyl derivative + GDP + H(+) [RHEA:14257]
  a neolactoside nLc4Cer + GDP-beta-L-fucose = a neolactoside III(3)-alpha-Fuc-nLc4Cer + GDP + H(+) [RHEA:48376]
  an alpha-Neu5Ac-(2->3)-beta-D-Gal-(1->4)-beta-D-GlcNAc-(1->3)-beta-D-Gal-(1->4)-beta-D-GlcNAc derivative + GDP-beta-L-fucose = an alpha-Neu5Ac-(2->3)-beta-D-Gal-(1->4)-beta-D-GlcNAc-(1->3)-beta-D-Gal-(1->4)-[alpha-L-Fuc-(1->3)]-beta-D-GlcNAc derivative + GDP + H(+) [RHEA:68044]
  beta-D-Gal-(1->4)-beta-D-GlcNAc-(1->3)-beta-D-Gal-(1->4)-D-Glc + GDP-beta-L-fucose = beta-D-Gal-(1->4)-[alpha-L-Fuc-(1->3)]-beta-D-GlcNAc-(1->3)-beta-D-Gal-(1->4)-D-Glc + GDP + H(+) [RHEA:77187]
  an alpha-L-Fuc-(1->2)-beta-D-Gal-(1->4)-beta-D-GlcNAc derivative + GDP-beta-L-fucose = an alpha-L-Fuc-(1->2)-beta-D-Gal-(1->4)-[alpha-L-Fuc-(1->3)]-beta-D-GlcNAc derivative + GDP + H(+) [RHEA:77191]
  alpha-N-glycoloylneuraminosyl-(2->3)-beta-D-galactosyl-(1->4)-N-acetyl-beta-D-glucosaminyl-(1->3)-beta-D-galactosyl-(1->4)-N-acetyl-beta-D-glucosaminyl-(1->3)-beta-D-galactosyl-(1->4)-beta-D-glucosyl-(1<->1')-ceramide + GDP-beta-L-fucose = alpha-N-glycoloylneuraminosyl-(2->3)-beta-D-galactosyl-(1->4)-N-acetyl-beta-D-glucosaminyl-(1->3)-beta-D-galactosyl-(1->4)-[alpha-L-fucosyl-(1->3)]-N-acetyl-beta-D-glucosaminyl-(1->3)-beta-D-galactosyl-(1->4)-beta-D-glucosyl-(1<->1')-ceramide + GDP + H(+) [RHEA:48388]
  alpha-D-galactosyl-(1->3)-beta-D-galactosyl-(1->4)-N-acetyl-beta-D-glucosaminyl-(1->3)-beta-D-galactosyl-(1->4)-beta-D-glucosyl-(1<->1')-ceramide + GDP-beta-L-fucose = a neolactoside IV(3)-alpha-Gal,III(3)-alpha-Fuc-nLc4Cer + GDP + H(+) [RHEA:48380]
Member: 4-galactosyl-N-acetylglucosaminide 3-alpha-L-fucosyltransferase (EC 2.4.1.152). Genes: Fut4 (PHEMEL_R04281, A0A7K7CTT9)
  an N-acetyl-alpha-neuraminyl-(2->3)-beta-D-galactosyl-(1->4)-N-acetyl-beta-D-glucosaminyl derivative + GDP-beta-L-fucose = an alpha-Neu5Ac-(2->3)-beta-D-Gal-(1->4)-[alpha-L-Fuc-(1->3)]-beta-D-GlcNAc derivative + GDP + H(+) [RHEA:56076]
  a beta-D-galactosyl-(1->4)-N-acetyl-beta-D-glucosaminyl derivative + GDP-beta-L-fucose = a beta-D-galactosyl-(1->4)-[alpha-L-fucosyl-(1->3)]-N-acetyl-beta-D-glucosaminyl derivative + GDP + H(+) [RHEA:14257]
  an alpha-Neu5Ac-(2->3)-beta-D-Gal-(1->4)-beta-D-GlcNAc-(1->3)-beta-D-Gal-(1->4)-beta-D-GlcNAc derivative + GDP-beta-L-fucose = an alpha-Neu5Ac-(2->3)-beta-D-Gal-(1->4)-beta-D-GlcNAc-(1->3)-beta-D-Gal-(1->4)-[alpha-L-Fuc-(1->3)]-beta-D-GlcNAc derivative + GDP + H(+) [RHEA:68044]
  an alpha-Neu5Ac-(2->3)-beta-D-Gal-(1->4)-beta-D-GlcNAc6S derivative + GDP-beta-L-fucose = an alpha-Neu5Ac-(2->3)-beta-D-Gal-(1->4)-[alpha-L-Fuc-(1->3)]-beta-D-GlcNAc6S derivative + GDP + H(+) [RHEA:62004]
Member. Genes: Uggt1 (PHEMEL_R12155, A0A7K7DB97)
  N(4)-(alpha-D-Man-(1->2)-alpha-D-Man-(1->2)-alpha-D-Man-(1->3)-[alpha-D-Man-(1->2)-alpha-D-Man-(1->3)-[alpha-D-Man-(1->2)-alpha-D-Man-(1->6)]-alpha-D-Man-(1->6)]-beta-D-Man-(1->4)-beta-D-GlcNAc-(1->4)-beta-D-GlcNAc)-L-asparaginyl-[protein] (N-glucan mannose isomer 9A1,2,3B1,2,3) + UDP-alpha-D-glucose = N(4)-(alpha-D-Glc-(1->3)-alpha-D-Man-(1->2)-alpha-D-Man-(1->2)-alpha-D-Man-(1->3)-[alpha-D-Man-(1->2)-alpha-D-Man-(1->3)-[alpha-D-Man-(1->2)-alpha-D-Man-(1->6)]-alpha-D-Man-(1->6)]-beta-D-Man-(1->4)-beta-D-GlcNAc-(1->4)-beta-D-GlcNAc)-L-asparaginyl-[protein] + UDP + H(+) [RHEA:61304]
Member: peptide-O-fucosyltransferase (EC 2.4.1.221). Genes: Fut10 (PHEMEL_R11503, A0A7K7CUC6)
  L-seryl-[protein] + GDP-beta-L-fucose = 3-O-(alpha-L-fucosyl)-L-seryl-[protein] + GDP + H(+) [RHEA:63644]
  L-threonyl-[protein] + GDP-beta-L-fucose = 3-O-(alpha-L-fucosyl)-L-threonyl-[protein] + GDP + H(+) [RHEA:70491]
Member: peptide-O-fucosyltransferase (EC 2.4.1.221). Genes: Fut11 (PHEMEL_R04457, A0A7K7CU00)
  L-threonyl-[protein] + GDP-beta-L-fucose = 3-O-(alpha-L-fucosyl)-L-threonyl-[protein] + GDP + H(+) [RHEA:70491]
  L-seryl-[protein] + GDP-beta-L-fucose = 3-O-(alpha-L-fucosyl)-L-seryl-[protein] + GDP + H(+) [RHEA:63644]
Member: polyprenal reductase (EC 1.3.1.94); 3-oxo-5alpha-steroid 4-dehydrogenase (NADP(+)) (EC 1.3.1.22). Genes: Srd5a3 (PHEMEL_R04421, A0A7K7DE27)
  a di-trans,poly-cis-dolichal + NADP(+) = a di-trans,poly-cis-polyprenal + NADPH + H(+) [RHEA:80727]
  androst-4-ene-3,17-dione + NADPH + H(+) = 5alpha-androstan-3,17-dione + NADP(+) [RHEA:50816]
  a 3-oxo-5alpha-steroid + NADP(+) = a 3-oxo-Delta(4)-steroid + NADPH + H(+) [RHEA:54384]
  17beta-hydroxy-5alpha-androstan-3-one + NADP(+) = testosterone + NADPH + H(+) [RHEA:50820]
Other members. Genes: Tmtc2 (PHEMEL_R11284, A0A7K7CRI0), Galnt1 (PHEMEL_R00182, A0A7K7CRQ6), Tmtc3 (PHEMEL_R11289, A0A7K7CS51), Ext1 (PHEMEL_R02935, A0A7K7CVG9), Tmtc4 (PHEMEL_R06249, A0A7K7CWA8), Galnt15 (PHEMEL_R07440, A0A7K7CZV1), Rpn1 (PHEMEL_R06334, A0A7K7D0J5), Alg8 (PHEMEL_R03317, A0A7K7D0V0), Dad1 (PHEMEL_R08275, A0A7K7D2X9), Tusc3 (PHEMEL_R01868, A0A7K7D3F8), B4galt3 (PHEMEL_R01846, A0A7K7D3Q7), Magt1 (PHEMEL_R13677, A0A7K7D439), Ogt (PHEMEL_R13054, A0A7K7DCA7), Pomt2 (PHEMEL_R04765, A0A7K7DEF3), Galnt6 (PHEMEL_R06485, A0A7K7DFP0), Ostc (PHEMEL_R00485, A0A7K7DFS7), Rpn2 (PHEMEL_R01864, A0A7K7DFU5), Ddost_1 (PHEMEL_R15333, A0A7K7DGS2), Ddost_0 (PHEMEL_R09404, A0A7K7DI18), Galnt9 (PHEMEL_R09561, A0A7K7DJM7), Alg9 (PHEMEL_R06776, A0A7K7DKG0), B4galt7 (PHEMEL_R02779, A0A7K7DN11), Dpm3 (PHEMEL_R14227, A0A7K7DNS6), Dpm2 (PHEMEL_R08386, A0A7K7DPX6)
